Glycolysis in Natrarchaeobaculum aegyptiacum

Class: Carbohydrate degradation. Proteins placed by automatic annotation (unreviewed entries).

Sub-pathway: D-glyceraldehyde 3-phosphate and glycerone phosphate from D-glucose
Step 2 of 4: glucose-6-phosphate isomerase (EC 5.3.1.9). Genes: pgi (B1756_05625, A0A2Z2HT46)
  alpha-D-glucose 6-phosphate = beta-D-fructose 6-phosphate [RHEA:11816]

Sub-pathway: D-glyceraldehyde 3-phosphate from glycerone phosphate
Step 1 of 1: triose-phosphate isomerase (EC 5.3.1.1). Genes: tpiA (B1756_14750, A0A2Z2HUD9)
  D-glyceraldehyde 3-phosphate = dihydroxyacetone phosphate [RHEA:18585]

Sub-pathway: pyruvate from D-glyceraldehyde 3-phosphate
Step 1 of 5: glyceraldehyde-3-phosphate dehydrogenase (phosphorylating) (EC 1.2.1.12); glyceraldehyde-3-phosphate dehydrogenase (NAD(P)(+)) (phosphorylating) (EC 1.2.1.59). Genes: gap (B1756_06065, A0A2Z2HTA6)
  D-glyceraldehyde 3-phosphate + phosphate + NAD(+) = (2R)-3-phospho-glyceroyl phosphate + NADH + H(+) [RHEA:10300]
  D-glyceraldehyde 3-phosphate + phosphate + NADP(+) = (2R)-3-phospho-glyceroyl phosphate + NADPH + H(+) [RHEA:10296]
Step 2 of 5: phosphoglycerate kinase (EC 2.7.2.3). Genes: pgk (B1756_02405, A0A2Z2HP07), pgk (B1756_16590, A0A2Z2I0Q5)
  (2R)-3-phosphoglycerate + ATP = (2R)-3-phospho-glyceroyl phosphate + ADP [RHEA:14801]
Step 3 of 5: phosphoglycerate mutase (2,3-diphosphoglycerate-dependent) (EC 5.4.2.11); phosphoglycerate mutase (2,3-diphosphoglycerate-independent) (EC 5.4.2.12). Genes: gpmI (B1756_04375, A0A2Z2HPS3)
  (2R)-2-phosphoglycerate = (2R)-3-phosphoglycerate [RHEA:15901]
Step 4 of 5: phosphopyruvate hydratase (EC 4.2.1.11). Genes: eno (B1756_03065, A0A2Z2HRX4)
  (2R)-2-phosphoglycerate = phosphoenolpyruvate + H2O [RHEA:10164]
Step 5 of 5: pyruvate kinase (EC 2.7.1.40). Genes: B1756_04820 (A0A2Z2HQD2)
  pyruvate + ATP = phosphoenolpyruvate + ADP + H(+) [RHEA:18157]
